Pathway: Ubiquitin mediated proteolysis - Crocodylus porosus (Australian saltwater crocodile)
KEGG pathway cpoo04120
Organism: Crocodylus porosus (Australian saltwater crocodile) (Eukaryotes > Animals > Reptiles > Crocodylia)
Derived from the reference map by orthology, which does not show that the pathway is active here.
Class: Genetic Information Processing > Folding, sorting and degradation

Genes
- UBA52 (109312352): ubiquitin-60S ribosomal protein L40 [K02927]
- RPS27A (109319596): ubiquitin-40S ribosomal protein S27a [K02977]
- UBA7 (109318316): ubiquitin-like modifier-activating enzyme 7 isoform X1 [K03178; EC 6.2.1.45]
- UBA2 (109310608): SUMO-activating enzyme subunit 2 [K10685; EC 6.2.1.45]
- UBA3 (109311184): NEDD8-activating enzyme E1 catalytic subunit isoform X1 [K10686; EC 6.2.1.64]
- UBA6 (109309440): ubiquitin-like modifier-activating enzyme 6 [K10699; EC 6.2.1.45]
- UBE2A (109313590): ubiquitin-conjugating enzyme E2 A [K10573; EC 2.3.2.23]
- UBE2B (109310093): ubiquitin-conjugating enzyme E2 B isoform X1 [K10574; EC 2.3.2.23]
- UBE2C (109313324): ubiquitin-conjugating enzyme E2 C [K06688; EC 2.3.2.23]
- UBE2D3 (109321861): ubiquitin-conjugating enzyme E2 D3 [K06689; EC 2.3.2.23]
- UBE2D1 (109312516): ubiquitin-conjugating enzyme E2 D1 isoform X1 [K06689; EC 2.3.2.23]
- UBE2E3 (109322898): ubiquitin-conjugating enzyme E2 E3 isoform X1 [K20217; EC 2.3.2.23]
- 109310663: ubiquitin-conjugating enzyme E2 E2 isoform X1 [K20217; EC 2.3.2.23]
- UBE2E1 (109310678): ubiquitin-conjugating enzyme E2 E1 isoform X1 [K20217; EC 2.3.2.23]
- UBE2F (109311667): NEDD8-conjugating enzyme UBE2F [K10687; EC 2.3.2.34]
- UBE2G1 (109317033): ubiquitin-conjugating enzyme E2 G1 [K10575; EC 2.3.2.23]
- UBE2G2 (109308673): ubiquitin-conjugating enzyme E2 G2 [K04555; EC 2.3.2.23]
- UBE2H (109315864): ubiquitin-conjugating enzyme E2 H isoform X1 [K10576; EC 2.3.2.23]
- UBE2I (109314583): SUMO-conjugating enzyme UBC9 isoform X1 [K10577]
- UBE2J1 (109311861): ubiquitin-conjugating enzyme E2 J1 isoform X1 [K10578; EC 2.3.2.23]
- UBE2J2 (109314421): ubiquitin-conjugating enzyme E2 J2 [K04554; EC 2.3.2.23]
- UBE2K (109322039): ubiquitin-conjugating enzyme E2 K isoform X1 [K04649; EC 2.3.2.23]
- UBE2L6 (109318110): ubiquitin/ISG15-conjugating enzyme E2 L6 [K04552; EC 2.3.2.23]
- UBE2L3 (109312791): ubiquitin-conjugating enzyme E2 L3 isoform X1 [K04552; EC 2.3.2.23]
- UBE2N (109316863): ubiquitin-conjugating enzyme E2 N [K10580; EC 2.3.2.23]
- UBE2O (109315221): (E3-independent) E2 ubiquitin-conjugating enzyme [K10581; EC 2.3.2.24]
- UBE2Q2 (109308900): ubiquitin-conjugating enzyme E2 Q2 [K10582; EC 2.3.2.23]
- UBE2Q1 (109324759): ubiquitin-conjugating enzyme E2 Q1 [K10582; EC 2.3.2.23]
- UBE2QL1 (109314218): ubiquitin-conjugating enzyme E2Q-like protein 1 [K10582; EC 2.3.2.23]
- UBE2R2 (109307774): ubiquitin-conjugating enzyme E2 R2 [K02207; EC 2.3.2.23]
- CDC34 (109312281): ubiquitin-conjugating enzyme E2 R1 [K02207; EC 2.3.2.23]
- UBE2U (109307557): ubiquitin-conjugating enzyme E2 U isoform X1 [K10584; EC 2.3.2.23]
- UBE2W (109319614): ubiquitin-conjugating enzyme E2 W isoform X1 [K10688; EC 2.3.2.23, 2.3.2.25]
- UBE2Z (109318920): ubiquitin-conjugating enzyme E2 Z [K10585; EC 2.3.2.23]
- BIRC6 (109319087): baculoviral IAP repeat-containing protein 6 [K10586; EC 2.3.2.23]
- UBE3A (109306169): ubiquitin-protein ligase E3A isoform X1 [K10587; EC 2.3.2.26]
- UBE3B (109312692): ubiquitin-protein ligase E3B isoform X1 [K10588; EC 2.3.2.26]
- UBE3C (109306955): ubiquitin-protein ligase E3C [K10589; EC 2.3.2.26]
- SMURF1 (109314812): E3 ubiquitin-protein ligase SMURF1 [K04678; EC 2.3.2.26]
- SMURF2 (109314971): E3 ubiquitin-protein ligase SMURF2 [K04678; EC 2.3.2.26]
- ITCH (109313242): E3 ubiquitin-protein ligase Itchy homolog isoform X1 [K05632; EC 2.3.2.26]
- WWP1 (109320063): NEDD4-like E3 ubiquitin-protein ligase WWP1 isoform X1 [K05633; EC 2.3.2.26]
- WWP2 (109310747): NEDD4-like E3 ubiquitin-protein ligase WWP2 isoform X1 [K05630; EC 2.3.2.26]
- TRIP12 (109308606): E3 ubiquitin-protein ligase TRIP12 isoform X1 [K10590; EC 2.3.2.26]
- NEDD4 (109308991): E3 ubiquitin-protein ligase NEDD4 isoform X1 [K10591; EC 2.3.2.26]
- NEDD4L (109307714): E3 ubiquitin-protein ligase NEDD4-like isoform X1 [K13305; EC 2.3.2.26]
- UBR5 (109321122): E3 ubiquitin-protein ligase UBR5 isoform X1 [K10593; EC 2.3.2.26]
- HERC1 (109308920): probable E3 ubiquitin-protein ligase HERC1 isoform X1 [K10594; EC 2.3.2.26]
- 109306157: E3 ubiquitin-protein ligase HERC2 isoform X1 [K10595; EC 2.3.2.26]
- HERC3 (109321965): probable E3 ubiquitin-protein ligase HERC3 isoform X1 [K10614; EC 2.3.2.26]
- HERC4 (109312451): probable E3 ubiquitin-protein ligase HERC4 isoform X1 [K10615; EC 2.3.2.26]
- UBE4A (109315398): ubiquitin conjugation factor E4 A [K10596; EC 2.3.2.27]
- UBE4B (109314463): ubiquitin conjugation factor E4 B isoform X1 [K10597; EC 2.3.2.27]
- STUB1 (109313368): E3 ubiquitin-protein ligase CHIP [K09561; EC 2.3.2.27]
- PPIL2 (109312782): peptidyl-prolyl cis-trans isomerase-like 2 [K10598; EC 5.2.1.8]
- UBOX5 (109322268): RING finger protein 37 [K10600; EC 2.3.2.27]
- MDM2 (109315513): E3 ubiquitin-protein ligase Mdm2 [K06643; EC 2.3.2.27]
- CBL (109318060): E3 ubiquitin-protein ligase CBL [K04707; EC 2.3.2.27]
- CBLB (109324954): E3 ubiquitin-protein ligase CBL-B [K22517; EC 2.3.2.27]
- PRKN (109320057): E3 ubiquitin-protein ligase parkin [K04556; EC 2.3.2.31]
- SIAH1 (109310548): E3 ubiquitin-protein ligase SIAH1 isoform X1 [K04506; EC 2.3.2.27]
- TRAF6 (109321438): TNF receptor-associated factor 6 isoform X1 [K03175; EC 2.3.2.27]
- MAP3K1 (109307929): mitogen-activated protein kinase kinase kinase 1 [K04416; EC 2.7.11.25]
- COP1 (109306953): E3 ubiquitin-protein ligase RFWD2 [K10143; EC 2.3.2.27]
- RCHY1 (109309519): RING finger and CHY zinc finger domain-containing protein 1 [K10144; EC 2.3.2.27]
- 109306739: inhibitor of apoptosis protein-like [K16060]
- XIAP (109313567): E3 ubiquitin-protein ligase XIAP [K04725; EC 2.3.2.27]
- BIRC7 (109318733): baculoviral IAP repeat-containing protein 7 isoform X1 [K16061]
- PIAS1 (109309207): E3 SUMO-protein ligase PIAS1 isoform X1 [K04706; EC 2.3.2.-]
- PIAS2 (109307744): E3 SUMO-protein ligase PIAS2 isoform X1 [K16063; EC 2.3.2.-]
- PIAS4 (109324875): E3 SUMO-protein ligase PIAS4 isoform X1 [K16065; EC 2.3.2.27]
- NHLRC1 (109315883): E3 ubiquitin-protein ligase NHLRC1 [K10602; EC 2.3.2.27]
- MGRN1 (109313458): E3 ubiquitin-protein ligase MGRN1 isoform X1 [K10604; EC 2.3.2.27]
- BRCA1 (109320418): breast cancer type 1 susceptibility protein [K10605; EC 2.3.2.27]
- FANCL (109319583): E3 ubiquitin-protein ligase FANCL isoform X1 [K10606; EC 2.3.2.27]
- MID1 (109306080): E3 ubiquitin-protein ligase Midline-1 [K08285; EC 2.3.2.27]
- TRIM32 (109313857): E3 ubiquitin-protein ligase TRIM32 [K10607; EC 2.3.2.27]
- TRIM37 (109317182): E3 ubiquitin-protein ligase TRIM37 isoform X1 [K10608; EC 2.3.2.27]
- RBX1 (109316717): E3 ubiquitin-protein ligase RBX1 isoform X1 [K03868; EC 2.3.2.32]
- CUL1 (109313015): cullin-1 isoform X1 [K03347]
- SKP1 (109310090): S-phase kinase-associated protein 1 [K03094]
- FBXW11 (109309939): F-box/WD repeat-containing protein 11 isoform X1 [K03362]
- BTRC (109324068): F-box/WD repeat-containing protein 1A isoform X1 [K03362]
- SKP2 (109307834): S-phase kinase-associated protein 2 [K03875]
- FBXW7 (109309670): F-box/WD repeat-containing protein 7 isoform X1 [K10260]
- 109306865: F-box/WD repeat-containing protein 7-like [K10260]
- 109314272: F-box only protein 2-like [K10099]
- FBXO4 (109307869): F-box only protein 4 isoform X1 [K10291]
- CUL2 (109307202): cullin-2 [K03870]
- ELOC (109319615): transcription elongation factor B polypeptide 1 [K03872]
- VHL (109311134): von Hippel-Lindau disease tumor suppressor [K03871]
- CUL3 (109308630): cullin-3 [K03869]
- KLHL13 (109310984): kelch-like protein 13 isoform X1 [K10447]
- 109313771: kelch-like protein 13 [K10447]
- RHOBTB2 (109324567): rho-related BTB domain-containing protein 2 isoform X1 [K07868]
- RHOBTB1 (109312542): rho-related BTB domain-containing protein 1 isoform X1 [K07868]
- CUL4A (109306293): cullin-4A isoform X1 [K10609]
- CUL4B (109313574): cullin-4B [K10609]
- DDB2 (109320949): DNA damage-binding protein 2 [K10140]
- ERCC8 (109307945): DNA excision repair protein ERCC-8 [K10570]
- DET1 (109309123): DET1 homolog [K10571]
- RNF7 (109308601): RING-box protein 2 [K10611]
- CUL5 (109306704): cullin-5 [K10612]
- SOCS1 (109313504): suppressor of cytokine signaling 1 [K04694]
- SOCS3 (109314885): suppressor of cytokine signaling 3 [K04696]
- FBXW8 (109312963): F-box/WD repeat-containing protein 8 [K10264]
- ANAPC2 (109314112): anaphase-promoting complex subunit 2 [K03349]
- CDC20 (109307382): cell division cycle protein 20 homolog [K03363]
- FZR1 (109320478): fizzy-related protein homolog [K03364]
- ANAPC1 (109316207): anaphase-promoting complex subunit 1 isoform X1 [K03348]
- CDC27 (109319001): cell division cycle protein 27 homolog [K03350]
- ANAPC4 (109322218): anaphase-promoting complex subunit 4 [K03351]
- ANAPC5 (109312621): anaphase-promoting complex subunit 5 [K03352]
- CDC16 (109306281): cell division cycle protein 16 homolog isoform X1 [K03353]
- ANAPC7 (109312617): anaphase-promoting complex subunit 7 isoform X1 [K03354]
- CDC23 (109310258): cell division cycle protein 23 homolog [K03355]
- ANAPC10 (109309642): anaphase-promoting complex subunit 10 isoform X1 [K03357]
- CDC26 (109313811): anaphase-promoting complex subunit CDC26 [K03359]
- ANAPC13 (109315320): anaphase-promoting complex subunit 13 [K12456]
- ANAPC16 (109312501): anaphase-promoting complex subunit 16 [K25229]
